Organism: Pullulanibacillus camelliae. Proteins placed by automatic annotation (unreviewed entries).

Member: cytochrome-c oxidase (EC 7.1.1.9). Genes: qoxB (GCM10011391_23680, A0A8J3DUW3)
  4 Fe(II)-[cytochrome c] + O2 + 8 H(+)(in) = 4 Fe(III)-[cytochrome c] + 2 H2O + 4 H(+)(out) [RHEA:11436]
  2 a quinol + O2 = 2 a quinone + 2 H2O [RHEA:55376]
Member. Genes: qoxB (GCM10011391_04680, A0A8J2YBX5)
  2 a quinol + O2 = 2 a quinone + 2 H2O [RHEA:55376]

Pathway: oxidative phosphorylation (energy metabolism) in Pullulanibacillus camelliae.
